Organism: Nothocercus julius. Proteins placed by automatic annotation (unreviewed entries).

Sub-pathway: AMP from IMP
Step 1 of 2: adenylosuccinate synthase (EC 6.3.4.4). Genes: Adssl1a (NOTJUL_R08733, A0A7K7VXV1)
  IMP + L-aspartate + GTP = N(6)-(1,2-dicarboxyethyl)-AMP + GDP + phosphate + 2 H(+) [RHEA:15753]
Step 2 of 2: adenylosuccinate lyase (EC 4.3.2.2). Genes: Adsl (NOTJUL_R11958, A0A7K7WI53)
  N(6)-(1,2-dicarboxyethyl)-AMP = fumarate + AMP [RHEA:16853]
  (2S)-2-[5-amino-1-(5-phospho-beta-D-ribosyl)imidazole-4-carboxamido]succinate = 5-amino-1-(5-phospho-beta-D-ribosyl)imidazole-4-carboxamide + fumarate [RHEA:23920]

Pathway: AMP biosynthesis via de novo pathway (purine metabolism) in Nothocercus julius.
